L-methionine biosynthesis via de novo pathway in Pontibacillus marinus BH030004 = DSM 16465

Class: Amino-acid biosynthesis. Proteins placed by automatic annotation (unreviewed entries).

Sub-pathway: L-homoserine from L-aspartate
Step 1 of 3: aspartate kinase (EC 2.7.2.4). Genes: N783_05035 (A0A0A5HI03), N783_16975 (A0A0A5I3S3)
  L-aspartate + ATP = 4-phospho-L-aspartate + ADP [RHEA:23776]
Step 2 of 3: aspartate-semialdehyde dehydrogenase (EC 1.2.1.11). Genes: asd (N783_05040, A0A0A5FW83)
  L-aspartate 4-semialdehyde + phosphate + NADP(+) = 4-phospho-L-aspartate + NADPH + H(+) [RHEA:24284]
Step 3 of 3: homoserine dehydrogenase (EC 1.1.1.3). Genes: N783_01355 (A0A0A5GAG3)
  L-homoserine + NADP(+) = L-aspartate 4-semialdehyde + NADPH + H(+) [RHEA:15761]

Sub-pathway: O-acetyl-L-homoserine from L-homoserine
Step 1 of 1: homoserine O-acetyltransferase (EC 2.3.1.31). Genes: metAA (N783_04760, A0A0A5I1B3)
  L-homoserine + acetyl-CoA = O-acetyl-L-homoserine + CoA [RHEA:13701]
